Organism: Triticum dicoccoides
Source: MapMan bin assignment (PLAZA 5.0)

Genes assigned to this bin (8):
TRIDC6AG027650, TRIDC6AG036080, TRIDC7AG001010, TRIDC7BG048820, TRIDC4BG028140, TRIDC7AG027700, TRIDC4AG072240, TRIDC1AG012430

MapMan bin: Multi-process regulation > UPR (Unfolded Protein Response) signalling > S1P/S2P-bZIP17/28 pathway > regulatory co-chaperone (BAG7)
Identifier: 27.11.2.4
Parent bin: Multi-process regulation > UPR (Unfolded Protein Response) signalling > S1P/S2P-bZIP17/28 pathway
